ABC transporters - Xanthomonas axonopodis Xac29-1
KEGG pathway xao02010
Organism: Xanthomonas axonopodis Xac29-1 (Prokaryotes > Bacteria > other Gammaproteobacteria > Xanthomonas)
The steps and any description are KEGG's general ones. This genome's genes are matched to them by orthology.
Only part of this genome's gene assignments is listed here.
Class: Environmental Information Processing > Membrane transport

Interactions and regulation (reference wiring, genes placed by orthology):
Key: -> activation, -| inhibition, => induced expression, =| repressed expression, --- binding, -+- dissociation, ..> indirect effect, -/- lost interaction, ... state change.
Sulfate/Thiosulfate is linked to XAC29_05155 [cysA] (relation type not given)
Orthophosphate is linked to the complex of pstB + XAC29_07930 [pstA] (relation type not given)
Lipopolysaccharide is linked to the complex of XAC29_18330 [wzt] + XAC29_18335 [wzm] (relation type not given)
Alkanesulfonate is linked to the complex of XAC29_04220 [ssuB]/XAC29_04315 [ssuB]/XAC29_16260 [ssuB] + XAC29_04325 [ssuA] (relation type not given)
Sodium cation is linked to XAC29_20420 [natA] (relation type not given)
Fe3+ is linked to XAC29_17730 [afuA] (relation type not given)
Molybdate is linked to the complex of XAC29_17125 [modC] + modB + XAC29_17115 [modA]/XAC29_17695 [modA] (relation type not given)
Putrescine is linked to XAC29_12540 [potG] (relation type not given)
Lipopolysaccharide is linked to XAC29_15105 [lptB] (relation type not given)
Heme is linked to XAC29_11775 [ccmA] (relation type not given)
Betaine/Choline/L-Proline is linked to XAC29_00930 [opuA] (relation type not given)
D-Methionine is linked to metN (relation type not given)
Phospholipid is linked to the complex of XAC29_18180 [mlaF] + XAC29_18175 [mlaE] (relation type not given)

Genes:
XAC29_17730: periplasmic iron-binding protein [K02012]
XAC29_17125: molybdate ABC transporter ATP-binding protein [K02017; EC 7.3.2.5]
modB (XAC29_17120): molybdate transport system permease protein [K02018]
XAC29_17115: molybdate-binding periplasmic protein; permease [K02020]
XAC29_17695: hypothetical protein [K02020]
pstB (XAC29_07925): phosphate transporter ATP-binding protein [K02036; EC 7.3.2.1]
XAC29_07930: ABC transporter phosphate permease [K02038]
XAC29_05155: sulfate ABC transporter ATP-binding protein [K02045; EC 7.3.2.3]
XAC29_18180: ABC transporter ATP-binding protein [K02065]
XAC29_18175: ABC transporter permease [K02066]
metN (XAC29_18675): D-methionine transport system ATP-binding protein [K02071]
XAC29_11775: cytochrome c biogenesis protein CcmA [K02193; EC 7.6.2.5]
XAC29_00930: ABC transporter ATP-binding protein [K05847; EC 7.6.2.9]
XAC29_15105: ABC transporter ATP-binding protein [K06861; EC 7.5.2.5]
XAC29_18335: ABC transporter permease [K09690]
XAC29_18330: ABC transporter ATP-binding protein [K09691; EC 7.5.2.14]
XAC29_20420: sodium ABC transporter ATP-binding protein [K09697; EC 7.2.2.4]
XAC29_11150: hemolysin secretion protein B [K11004]
XAC29_12540: putrescine ABC transporter ATP-binding protein [K11076; EC 7.6.2.16]
XAC29_10560: ABC transporter ATP-binding protein [K11085; EC 7.5.2.6]
XAC29_21220: colicin V secretion ABC transporter ATP-binding protein [K13409]
XAC29_04325: sulfonate-binding protein [K15553]
XAC29_04220: ABC transporter ATP-binding protein [K15555; EC 7.6.2.14]
XAC29_04315: ABC transporter ATP-binding protein [K15555; EC 7.6.2.14]
XAC29_16260: ABC transporter ATP-binding protein [K15555; EC 7.6.2.14]
XAC29_11835: ABC transporter ATP-binding protein [K16012]
XAC29_11840: transporter [K16013]
